1,6-anhydro-N-acetylmuramate degradation in Sterolibacterium denitrificans

Class: Amino-sugar metabolism. Proteins placed by automatic annotation (unreviewed entries).

Member: anhydro-N-acetylmuramic acid kinase (EC 2.7.1.170). Genes: anmK (SDENCHOL_10003, A0A7Z7HND1)
  1,6-anhydro-N-acetyl-beta-muramate + ATP + H2O = N-acetyl-D-muramate 6-phosphate + ADP + H(+) [RHEA:24952]
